Organism: Lotus japonicus
Source: MapMan bin assignment (PLAZA 5.0)

Genes assigned to this bin (2):
- Lj4g0011156
- Lj6g0017594

MapMan bin: Vesicle trafficking > post-Golgi trafficking > coat protein recruiting > ARF-GTPase activation > class III ARF-GAP protein
Identifier: 22.3.2.3.3
Parent bin: Vesicle trafficking > post-Golgi trafficking > coat protein recruiting > ARF-GTPase activation
